Path2Models BMID000000142661: D-Glutamine and D-glutamate metabolism
Organism: Erwinia sp. (strain Ejp617)
7 reactions and 7 genes.
The model assigns no subsystems; reactions are grouped by the KEGG pathway of their KEGG reaction, so a group may be only a fragment of its pathway. Arrows are two-way because the pipeline did not curate directions.

1. L-Glutamine amidohydrolase (MNXR32746_i), EC 1.4.1.13, 1.4.7.1, 3.5.1.2, 3.5.1.38, 4.3.3.6, 6.3.5.4, 6.3.5.5
   H2O + L-glutamine zwitterion <-> NH4(+) + L-glutamate  (intracellular)
   Genes: EJP617_29300 or EJP617_12040

2. L-glutamate:NAD+ oxidoreductase (deaminating) (MNXR32818_i), EC 1.4.1.2, 1.4.1.3, 1.4.1.4
   H2O + NAD(+) + L-glutamate <-> H(+) + NADH(2-) + NH4(+) + 2-oxoglutarate  (intracellular)
   Genes: EJP617_28910 or EJP617_14850

3. L-Glutamate:NADP+ oxidoreductase (deaminating) (MNXR33333_i), EC 1.4.1.13, 1.4.1.2, 1.4.1.3, 1.4.1.4
   H2O + NADP(+) + L-glutamate <-> H(+) + NH4(+) + 2-oxoglutarate + NADPH  (intracellular)
   Genes: EJP617_28910 or EJP617_14850

4. D-Glutamine amidohydrolase (MNXR6613_i), EC 3.5.1.2, 3.5.1.35, 3.5.1.38
   NH4(+) + D-glutamate <-> D-glutamine + H2O  (intracellular)
   Genes: EJP617_29300

5. glutamate racemase (MNXR31606_i), EC 5.1.1.3
   L-glutamate <-> D-glutamate  (intracellular)
   Genes: EJP617_13320

6. UDP-N-acetylmuramoyl-L-alanine:D-glutamate ligase(ADP-forming) (MNXR5205_i), EC 6.3.2.9
   H(+) + ADP + phosphate + UDP-N-acetylmuramoyl-L-alanyl-D-glutamate(4-) <-> UDP-N-acetylmuramoyl-L-alaninate(3-) + ATP + D-glutamate  (intracellular)
   Genes: EJP617_03530

7. UDP-N-acetylmuramate:L-alanine ligase (ADP-forming) (MNXR55986_i), EC 6.3.2.8
   H(+) + UDP-N-acetylmuramoyl-L-alaninate(3-) + ADP + phosphate <-> ATP + L-alanine zwitterion + UDP-N-acetyl-alpha-D-muramate  (intracellular)
   Genes: EJP617_03500